Organism: Winogradskyella psychrotolerans RS-3. Proteins placed by automatic annotation (unreviewed entries).

Sub-pathway: chorismate from D-erythrose 4-phosphate and phosphoenolpyruvate
Step 3 of 7: 3-dehydroquinate dehydratase (EC 4.2.1.10). Genes: aroQ (ADIWIN_1373, S7VUM9)
  3-dehydroquinate = 3-dehydroshikimate + H2O [RHEA:21096]
Step 5 of 7: shikimate kinase (EC 2.7.1.71). Genes: aroK (ADIWIN_2381, S7VRG5)
  shikimate + ATP = 3-phosphoshikimate + ADP + H(+) [RHEA:13121]
Step 6 of 7: 3-phosphoshikimate 1-carboxyvinyltransferase (EC 2.5.1.19). Genes: aroA (ADIWIN_2284, S7VRQ0)
  3-phosphoshikimate + phosphoenolpyruvate = 5-O-(1-carboxyvinyl)-3-phosphoshikimate + phosphate [RHEA:21256]
Step 7 of 7: chorismate synthase (EC 4.2.3.5). Genes: aroC (ADIWIN_3762, S7VKE4)
  5-O-(1-carboxyvinyl)-3-phosphoshikimate = chorismate + phosphate [RHEA:21020]

Pathway: chorismate biosynthesis (metabolic intermediate biosynthesis) in Winogradskyella psychrotolerans RS-3.
